A KEGG organism pathway
Organism: Kurthia sp. 11kri321 (Prokaryotes > Bacteria > Bacilli > Kurthia)
Projected from a reference pathway through KEGG orthologs, so not all of it need apply to this organism.

Interactions and regulation (reference wiring, genes placed by orthology)
- Key: -> activation, -| inhibition, => induced expression, =| repressed expression, --- binding, -+- dissociation, ..> indirect effect, -/- lost interaction, ... state change.
- Orthophosphate is linked to ASO14_894 [phoR] (relation type not given)
- ASO14_894 [phoR] -> ASO14_893 [phoB1] (phosphorylation)
- ASO14_893 [phoB1] => phoB
- degS -> ASO14_2433 [degU] (phosphorylation)
- Potassium cation -> ASO14_1411 [kdpD]/ASO14_2792 [kdpD]
- ASO14_1411 [kdpD]/ASO14_2792 [kdpD] -> ASO14_1410 [kdpE] (phosphorylation)
- ASO14_1410 [kdpE] => kdpA; kdpB; kdpC
- Bacitracin/Ramoplanin A2/Vancomycin is linked to ASO14_2673 [liaS] (relation type not given)
- ASO14_2673 [liaS] -> ASO14_2674 [liaR] (phosphorylation)
- ASO14_2674 [liaR] => ASO14_2670 [liaI]; ASO14_2671 [liaH]; ASO14_2673 [liaS]; ASO14_2674 [liaR]
- ASO14_1441 [desK] -> ASO14_350 [desR] (phosphorylation)
- ASO14_350 [desR] => ASO14_349 [FAD6]
- Oxygen is linked to ASO14_2012 [resE] (relation type not given)
- ASO14_2012 [resE] -> ASO14_2013 [resD] (phosphorylation)
- ASO14_2921 [vicK] -> yycF/ASO14_2771 [vicR] (phosphorylation)
- Bacitracin is linked to ASO14_1408 [bceS] (relation type not given)
- ASO14_1408 [bceS] -> ASO14_1409 [bceR] (phosphorylation)
- ASO14_1409 [bceR] => ASO14_1407 [bceA]/ASO14_2777 [bceA]; ASO14_1406 [bceB]/ASO14_2776 [bceB]
- ASO14_571 [yxdK] -> ASO14_570 [yxdJ] (phosphorylation)
- ASO14_570 [yxdJ] => ASO14_572 [yxdL]; ASO14_573 [yxdM]
- the complex of ASO14_2130 [cheA]/ASO14_2969 [cheA] + ASO14_1385 [mcp] group (ASO14_1385 [mcp], ASO14_469 [mcp], ASO14_715 [mcp], ASO14_1415 [mcp], ASO14_1834 [mcp], ASO14_1713 [mcp], ASO14_2438 [mcp], ASO14_1948 [mcp], ASO14_1949 [mcp], ASO14_2537 [mcp], ASO14_2717 [mcp], ASO14_2981 [mcp]) + ASO14_2129 [cheW]/ASO14_1302 [cheW] -> cheY/ASO14_2140 [cheY]; ASO14_2131 [cheB]; ASO14_2301 [cheV] (phosphorylation)
- ASO14_2131 [cheB] -| ASO14_1385 [mcp] group (demethylation)
- ASO14_1981 [cheR]/ASO14_2970 [cheR] -> ASO14_1385 [mcp] group (methylation)
- ASO14_1812 [arlS] -> ASO14_1813 [arlR] (phosphorylation)
- Succinate/Fumarate is linked to ASO14_1491 [dctS] (relation type not given)
- ASO14_1491 [dctS] -> ASO14_1490 [dctR] (phosphorylation)
- ASO14_1490 [dctR] => ASO14_1493 [dctA]
- L-Glutamine is linked to ASO14_2988 [glnK] (relation type not given)
- ASO14_2988 [glnK] -> ASO14_2989 [glnL] (phosphorylation)
- ASO14_2989 [glnL] => glsA
- ASO14_2945 [yesM] -> ASO14_2944 [yesN] (phosphorylation)
- flgM -| sigD

Genes
- ASO14_894: sensory box protein [K07636; EC 2.7.13.3]
- ASO14_893: response regulator [K07658]
- phoB (ASO14_1859): alkaline phosphatase 3 [K01077; EC 3.1.3.1]
- pstS (ASO14_1159): phosphate binding family protein [K02040]
- ASO14_2443: trypsin family protein [K04771; EC 3.4.21.107]
- ASO14_2420: hypothetical protein [K02406]
- ASO14_2508: hypothetical protein [K02406]
- sigD (ASO14_2122): RNA polymerase sigma-D factor [K02405]
- ASO14_459: motA/TolQ/ExbB proton channel family protein [K02556]
- ASO14_1411: universal stress family protein [K07646; EC 2.7.13.3]
- ASO14_2792: universal stress family protein [K07646; EC 2.7.13.3]
- ASO14_1410: response regulator [K07667]
- kdpA (ASO14_1412): K+-transporting ATPase, A subunit [K01546]
- kdpB (ASO14_1413): K+-transporting ATPase, B subunit [K01547; EC 7.2.2.6]
- kdpC (ASO14_1414): K+-transporting ATPase, C subunit [K01548]
- ASO14_2012: HAMP domain protein [K07651; EC 2.7.13.3]
- ASO14_2013: hypothetical protein [K07775]
- ASO14_2921: sensory box protein [K07652; EC 2.7.13.3]
- yycF (ASO14_2920): transcriptional regulatory protein yycF [K07668]
- ASO14_2771: response regulator [K07668]
- dnaA (ASO14_2897): chromosomal replication initiator protein DnaA [K02313]
- ASO14_1408: histidine kinase-, DNA gyrase B-, and HSP90-like ATPase family protein [K11629; EC 2.7.13.3]
- ASO14_1409: hypothetical protein [K11630]
- ASO14_1407: ABC transporter family protein [K11631]
- ASO14_2777: ABC transporter family protein [K11631]
- ASO14_1406: ftsX-like permease family protein [K11632]
- ASO14_2776: ftsX-like permease family protein [K11632]
- dltA (ASO14_413): D-alanine--poly(phosphoribitol) ligase, subunit 1 [K03367; EC 6.1.1.13]
- dltB (ASO14_414): D-alanyl-lipoteichoic acid biosynthesis protein DltB [K03739]
- dltC (ASO14_415): D-alanine--poly(phosphoribitol) ligase, subunit 2 [K14188; EC 6.1.1.13]
- dltD (ASO14_416): D-alanyl-lipoteichoic acid biosynthesis protein DltD [K03740]
- ASO14_2709: hypothetical protein [K14205; EC 2.3.2.3]
- ASO14_571: histidine kinase-, DNA gyrase B-, and HSP90-like ATPase family protein [K11633; EC 2.7.13.3]
- ASO14_570: hypothetical protein [K11634]
- ASO14_572: ABC transporter family protein [K11635]
- ASO14_573: ftsX-like permease family protein [K11636]
- ASO14_286: D-alanyl-D-alanine carboxypeptidase family protein [K07260; EC 3.4.17.14]
- ASO14_1812: HAMP domain protein [K18940; EC 2.7.13.3]
- ASO14_1813: response regulator [K18941]
- spo0F (ASO14_2550): sporulation initiation phosphotransferase F [K02490]
- spo0A (ASO14_1278): sporulation transcription factor Spo0A [K07699]
- ASO14_1491: sensory box protein [K11691; EC 2.7.13.3]
- ASO14_1490: faeA-like family protein [K11692]
- ASO14_387: malic enzyme, NAD binding domain protein [K00027; EC 1.1.1.38]
- csrA (ASO14_2421): carbon storage regulator [K03563]
- degS (ASO14_2434): sensor protein degS [K07777; EC 2.7.13.3]
- ASO14_2433: bacterial regulatory s, luxR family protein [K07692]
- ASO14_1441: histidine kinase family protein [K07778; EC 2.7.13.3]
- ASO14_350: bacterial regulatory s, luxR family protein [K07693]
- ASO14_349: fatty acid desaturase family protein [K10255; EC 1.14.19.23, 1.14.19.45]
- ASO14_2673: histidine kinase family protein [K11617; EC 2.7.13.3]
- ASO14_2674: bacterial regulatory s, luxR family protein [K11618]
- ASO14_2670: putative membrane protein [K11619]
- ASO14_2671: pspA/IM30 family protein [K11620]
- ASO14_2672: hypothetical protein [K11622]
- glnA (ASO14_2051): glutamine synthetase, type I [K01915; EC 6.3.1.2]
- ASO14_2563: acetyl-CoA C-acyltransferase family protein [K00626; EC 2.3.1.9]
- ASO14_2936: acetyl-CoA C-acyltransferase family protein [K00626; EC 2.3.1.9]
- ASO14_1493: dicarboxylate symporter family protein [K11103]
- ASO14_1033: hypothetical protein [K02650]
- ASO14_1034: hypothetical protein [K02650]
- ASO14_1981: cheR methyltransferase, SAM binding domain protein [K00575; EC 2.1.1.80]
- ASO14_2970: cheR methyltransferase, SAM binding domain protein [K00575; EC 2.1.1.80]
- ASO14_1385: methyl-accepting chemotaxis (MCP) signaling domain protein [K03406]
- ASO14_469: methyl-accepting chemotaxis (MCP) signaling domain protein [K03406]
- ASO14_715: methyl-accepting chemotaxis (MCP) signaling domain protein [K03406]
- ASO14_1415: methyl-accepting chemotaxis (MCP) signaling domain protein [K03406]
- ASO14_1834: methyl-accepting chemotaxis (MCP) signaling domain protein [K03406]
- ASO14_1713: methyl-accepting chemotaxis (MCP) signaling domain protein [K03406]
- ASO14_2438: methyl-accepting chemotaxis (MCP) signaling domain protein [K03406]
- ASO14_1948: HAMP domain protein [K03406]
- ASO14_1949: methyl-accepting chemotaxis (MCP) signaling domain protein [K03406]
- ASO14_2537: methyl-accepting chemotaxis (MCP) signaling domain protein [K03406]
- ASO14_2717: methyl-accepting chemotaxis (MCP) signaling domain protein [K03406]
- ASO14_2981: methyl-accepting chemotaxis (MCP) signaling domain protein [K03406]
- ASO14_2129: cheW-like domain protein [K03408]
- ASO14_1302: cheW-like domain protein [K03408]
- ASO14_2130: cheW-like domain protein [K03407; EC 2.7.13.3]
- ASO14_2969: HAMP domain protein [K03407; EC 2.7.13.3]
- ASO14_2140: response regulator [K03413]
- cheY (ASO14_1626): chemotaxis protein CheY [K03413]
- ASO14_2131: cheB methylesterase family protein [K03412; EC 3.1.1.61, 3.5.1.44]
- ASO14_2301: response regulator [K03415]
- ASO14_2988: histidine kinase-, DNA gyrase B-, and HSP90-like ATPase family protein [K07717; EC 2.7.13.3]
- ASO14_2989: response regulator [K07719]
- glsA (ASO14_614): glutaminase A [K01425; EC 3.5.1.2]
- ASO14_2945: HAMP domain protein [K07718; EC 2.7.13.3]
- ASO14_2944: response regulator [K07720]
- ASO14_420: bacterial Cytochrome Ubiquinol Oxidase family protein [K00425; EC 7.1.1.7]
- ASO14_421: cytochrome oxidase subunit II family protein [K00426; EC 7.1.1.7]
- ASO14_222: low molecular weight phosphotyrosine phosphatase family protein [K25307; EC 3.1.3.48]
- ASO14_2530: UDP-N-acetylglucosamine 2-epimerase [K01791; EC 5.1.3.14]
- flgM (ASO14_2427): flagellar biosynthesis anti-sigma factor FlgM [K02398]

This pathway is Two-component system - Kurthia sp. 11kri321.
KEGG pathway kur02020
Class: Environmental Information Processing > Signal transduction
